Pathway: Ribosome biogenesis in eukaryotes - Haloterrigena alkaliphila
KEGG pathway hakz03008
Organism: Haloterrigena alkaliphila (Prokaryotes > Archaea > Methanobacteriota > Haloterrigena)
The steps and any description are KEGG's general ones. This genome's genes are matched to them by orthology.
Class: Genetic Information Processing > Translation

Genes
- J0X25_17030: NOP58 family protein [K14564]
- J0X25_11395: RNA-protein complex protein Nop10 [K11130]
- J0X25_17610: ribonuclease P protein component 1 [K03538; EC 3.1.26.5]
- J0X25_15300: ribonuclease P [K03539; EC 3.1.26.5]
- J0X25_05480: NOG1 family protein [K06943]
- J0X25_07505: hypothetical protein [K07562]
- J0X25_07610: translation initiation factor IF-6 [K03264]
- J0X25_15320: ribosome assembly factor SBDS [K14574]
- J0X25_16215: adenylate kinase family protein [K18532; EC 2.7.4.3]
- J0X25_06125: serine protein kinase RIO [K07178; EC 2.7.11.1]
- J0X25_02165: serine/threonine protein phosphatase [K07179; EC 2.7.11.1]
